Organism: Mus musculus (translated from human by orthology)

Regulation collected from pathway and interaction resources:
1. Signalling regulators without a cited paper, each activates [this gene product]: Pgr [Wang]
2. Bcor (BCL-6 corepressor) represses transcription of [this gene product] [SIGNOR; PMID 26847029]
3. Foxo1 (Forkhead box protein O1) induces transcription of [this gene product] [TFactS; PMID 16100571]
4. Foxo3 (Forkhead box protein O3) induces transcription of [this gene product] [TFactS; PMID 16100571]
5. Notch1 (Neurogenic locus notch homolog protein 1) induces transcription of [this gene product] [SIGNOR; PMID 16990763]
6. Rarb (Retinoic acid receptor beta) represses transcription of [this gene product] [GEREDB, HTRI, HTRIdb, DoRothEA confidence D; PMID 17804711]
7. Transcription factors without a cited paper, each induces transcription of [this gene product]: [this gene product] [TFactS]
8. Binding partners, no direction known: Foxa2 [BioGRID, HINT, HPRD; PMID 12163409, 12642491]; Foxo1 [HPRD, SPIKE; PMID 12163409]; Twist1 [HPRD, Lit-BM-17, SPIKE; PMID 15545268]

Target: Hoxa5
Identifier: P09021
Protein name: Homeobox protein Hox-A5